Molybdopterin biosynthesis in Avibacterium avium

Class: Cofactor biosynthesis. Proteins placed by automatic annotation (unreviewed entries).

Member: molybdopterin synthase (EC 2.8.1.12). Genes: moaE (NCTC11297_01448, A0A379AS61)
  2 [molybdopterin-synthase sulfur-carrier protein]-C-terminal-Gly-aminoethanethioate + cyclic pyranopterin phosphate + H2O = molybdopterin + 2 [molybdopterin-synthase sulfur-carrier protein]-C-terminal Gly-Gly + 2 H(+) [RHEA:26333]
Member: molybdopterin adenylyltransferase (EC 2.7.7.75). Genes: mog (NCTC11297_01870, A0A379ASY7)
  molybdopterin + ATP + H(+) = adenylyl-molybdopterin + diphosphate [RHEA:31331]
Member: molybdopterin molybdotransferase (EC 2.10.1.1). Genes: moeA (NCTC11297_01536, A0A379ASU9)
  adenylyl-molybdopterin + molybdate = Mo-molybdopterin + AMP + H(+) [RHEA:35047]
Member: cyclic pyranopterin monophosphate synthase (EC 4.6.1.17). Genes: moaC (NCTC11297_01446, A0A379ASL5)
  (8S)-3',8-cyclo-7,8-dihydroguanosine 5'-triphosphate = cyclic pyranopterin phosphate + diphosphate [RHEA:49580]
Other members. Genes: moaD (NCTC11297_01447, A0A379ATG9)
